NAD(+) biosynthesis in Melghirimyces profundicolus

Class: Cofactor biosynthesis. Proteins placed by automatic annotation (unreviewed entries).

Sub-pathway: iminoaspartate from L-aspartate (dehydrogenase route)
Step 1 of 1: aspartate dehydrogenase (EC 1.4.1.21). Genes: nadX (C8P63_102153, A0A2T6C8N7)
  L-aspartate + NADP(+) + H2O = oxaloacetate + NH4(+) + NADPH + H(+) [RHEA:11784]
  L-aspartate + NAD(+) + H2O = oxaloacetate + NH4(+) + NADH + H(+) [RHEA:11788]

Sub-pathway: iminoaspartate from L-aspartate (oxidase route)
Step 1 of 1: L-aspartate oxidase (EC 1.4.3.16). Genes: C8P63_1277 (A0A2T6BC99)
  L-aspartate + O2 = iminosuccinate + H2O2 [RHEA:25876]

Sub-pathway: nicotinate D-ribonucleotide from nicotinate
Step 1 of 1: nicotinate phosphoribosyltransferase (EC 6.3.4.21). Genes: C8P63_10396 (A0A2T6C7P0)
  5-phospho-alpha-D-ribose 1-diphosphate + nicotinate + ATP + H2O = nicotinate beta-D-ribonucleotide + ADP + phosphate + diphosphate [RHEA:36163]

Sub-pathway: quinolinate from L-kynurenine
Step 2 of 3: kynureninase (EC 3.7.1.3). Genes: kynU (C8P63_10213, A0A2T6C876)
  3-hydroxy-L-kynurenine + H2O = 3-hydroxyanthranilate + L-alanine + H(+) [RHEA:25143]
  L-kynurenine + H2O = anthranilate + L-alanine + H(+) [RHEA:16813]

Sub-pathway: quinolinate from iminoaspartate
Step 1 of 1: quinolinate synthase (EC 2.5.1.72). Genes: nadA (C8P63_1275, A0A2T6BC83)
  iminosuccinate + dihydroxyacetone phosphate = quinolinate + phosphate + 2 H2O + H(+) [RHEA:25888]

Sub-pathway: nicotinate D-ribonucleotide from quinolinate
Step 1 of 1: nicotinate-nucleotide diphosphorylase (carboxylating) (EC 2.4.2.19). Genes: C8P63_1276 (A0A2T6BCE1)
  nicotinate beta-D-ribonucleotide + CO2 + diphosphate = quinolinate + 5-phospho-alpha-D-ribose 1-diphosphate + 2 H(+) [RHEA:12733]

Sub-pathway: deamido-NAD(+) from nicotinate D-ribonucleotide
Step 1 of 1: nicotinate-nucleotide adenylyltransferase (EC 2.7.7.18). Genes: nadD (C8P63_10125, A0A2T6C921)
  nicotinate beta-D-ribonucleotide + ATP + H(+) = deamido-NAD(+) + diphosphate [RHEA:22860]

Sub-pathway: NAD(+) from deamido-NAD(+) (ammonia route)
Step 1 of 1: NAD(+) synthase (EC 6.3.1.5). Genes: nadE (C8P63_11460, A0A2T6BS18)
  deamido-NAD(+) + NH4(+) + ATP = AMP + diphosphate + NAD(+) + H(+) [RHEA:21188]
